Organism: Sequoiadendron giganteum
Source: MapMan bin assignment (PLAZA 5.0)

Genes assigned to this bin (2):
- SEGI_11837
- SEGI_19461

MapMan bin: DNA damage response > DNA damage sensing and signalling > DNA double-strand break response kinase (ATM)
Identifier: 14.1.1
Parent bin: DNA damage response > DNA damage sensing and signalling
